Alternate Carbon Metabolism in Microbacterium mangrovi MUSC 115
Subsystem of EMBL GEMs Microbacterium mangrovi MUSC 115, a genome-scale metabolic model of Microbacterium mangrovi MUSC 115. It holds 99 reactions and 106 genes.
The model file names no subsystems; reactions are grouped by the subsystem or pathway that their identifiers have in BiGG, VMH, KEGG or MetaCyc, so a group may be only a fragment of its pathway.

1. S-Propane-1,2-diol facilitated transport (12PPDt)
   (S)-Propane-1,2-diol [extracellular space] <-> (S)-Propane-1,2-diol [cytosol]
   Genes: WP_039396666.1

2. 2hh24dd hydratase (2HH24DDH1)
   H2O + 2-Hydroxyhepta-2-4-dienedioate -> 2,4-Dihydroxyhept-2-enedioate  (cytosol)
   Genes: WP_039394756.1

3. 2,4-dihydroxyhept-2-ene-1,7-dioic acid aldolase (DHEDAA), EC 4.1.2.52
   2,4-Dihydroxyhept-2-enedioate -> Pyruvate + Succinic semialdehyde  (cytosol)
   Genes: WP_039394753.1

4. Methylisocitrate lyase (MCITL2), EC 4.1.3.30
   Methylisocitrate <-> Pyruvate + Succinate  (cytosol)
   Genes: WP_039394955.1 or WP_039395965.1

5. Arbutin 6-phosphate glucohydrolase (AB6PGH), EC 3.2.1.86
   Arbutin 6-phosphate + H2O -> D-Glucose 6-phosphate + Hydroquinone  (cytosol)
   Genes: WP_039402750.1

6. Phosphoglucomutase (PGMT), EC 5.4.2.5
   D-Glucose 1-phosphate <-> D-Glucose 6-phosphate  (cytosol)
   Genes: WP_039398992.1 or WP_039401569.1

7. Alpha,alpha-trehalose-phosphate synthase (UDP-forming) (TRE6PS), EC 2.4.1.15
   D-Glucose 6-phosphate + UDPglucose -> H+ + Alpha,alpha'-Trehalose 6-phosphate + UDP  (cytosol)
   Genes: WP_039399406.1

8. Trehalose-phosphatase (TRE6PP), EC 3.1.3.12
   H2O + Alpha,alpha'-Trehalose 6-phosphate -> Phosphate + Trehalose  (cytosol)
   Genes: WP_039399407.1 or (WP_039396041.1 and WP_039399407.1)

9. Maltose trehalose isomerase (MTI), EC 5.4.99.16
   Trehalose <-> Maltose  (cytosol)
   Genes: WP_039398729.1 or WP_082008232.1

10. Adenosine hydrolase (ADNUC), EC 3.2.2.8
   Adenosine + H2O -> Adenine + D-Ribose  (cytosol)
   Genes: WP_052226856.1

11. Ribokinase (RBK), EC 2.7.1.15
   ATP + D-Ribose -> ADP + H+ + Alpha-D-Ribose 5-phosphate  (cytosol)
   Genes: WP_039401073.1 or WP_039401348.1

12. Phosphopentomutase (PPM), EC 5.4.2, 5.4.2.2, 5.4.2.7
   Alpha-D-Ribose 1-phosphate <-> Alpha-D-Ribose 5-phosphate  (cytosol)
   Genes: WP_039395302.1

13. Ribose 5-phosphate phosphatase (R5PP)
   H2O + Alpha-D-Ribose 5-phosphate -> Phosphate + D-Ribose  (cytosol)
   Genes: WP_082007986.1

14. Alcohol dehydrogenase (glycerol) (ALCD19), EC 1.1.1.72
   D-Glyceraldehyde + H+ + NADH <-> Glycerol + NAD+  (cytosol)
   Genes: WP_039394734.1

15. Glycerol dehydrogenase (GLYCDx), EC 1.1.1.6
   Glycerol + NAD+ -> Dihydroxyacetone + H+ + NADH  (cytosol)

16. Glycerol kinase (GLYK), EC 2.7.1.30
   ATP + Glycerol -> ADP + Glycerol 3-phosphate + H+  (cytosol)
   Genes: WP_039397385.1 or WP_039401612.1

17. Glycerol-3-phosphate dehydrogenase (NADP) (G3PD2), EC 1.1.1.94
   Glycerol 3-phosphate + NADP+ <-> Dihydroxyacetone phosphate + H+ + NADPH  (cytosol)
   Genes: WP_039399527.1

18. Rhamnulose-1-phosphate aldolase (RMPA), EC 4.1.2.19
   L-Rhamnulose 1-phosphate <-> Dihydroxyacetone phosphate + L-Lactaldehyde  (cytosol)

19. Tagatose-bisphosphate aldolase (TGBPA), EC 4.1.2.40
   D-Tagatose 1,6-biphosphate <-> Dihydroxyacetone phosphate + Glyceraldehyde 3-phosphate  (cytosol)

20. Lactaldehyde dehydrogenase (LCADi), EC 1.2.1.22
   H2O + L-Lactaldehyde + NAD+ -> 2 H+ + L-Lactate + NADH  (cytosol)
   Genes: WP_039394734.1 or WP_039394762.1 or WP_039403566.1

21. Glycerol-3-phosphatase (G3PT), EC 3.1.3.21
   Glycerol 3-phosphate + H2O -> Glycerol + Phosphate  (cytosol)
   Genes: WP_039401569.1 or WP_082007986.1

22. Aldehyde dehydrogenase (phenylacetaldehyde, NAD) (ALDD19xr), EC 1.2.1.5
   H2O + NAD+ + Phenylacetaldehyde <-> 2 H+ + NADH + Phenylacetic acid  (cytosol)
   Genes: WP_039396096.1 or WP_052227013.1

23. Phenylacetate-CoA ligase (PACCOAL), EC 6.2.1.30
   ATP + CoA + Phenylacetic acid -> AMP + Phenylacetyl-CoA + Diphosphate  (cytosol)
   Genes: WP_039397406.1

24. Ring 1,2-phenylacetyl-CoA epoxidase (NADPH) (PACCOAE)
   H+ + NADPH + O2 + Phenylacetyl-CoA -> H2O + NADP+ + Ring 1,2-epoxyphenylacetyl-CoA  (cytosol)
   Genes: WP_039397397.1 and WP_039397399.1 and WP_039397401.1 and WP_039397403.1 and WP_039398230.1

25. Ring 1,2-epoxyphenylacetyl-CoA isomerase (oxepin-CoA forming) (REPHACCOAI)
   Ring 1,2-epoxyphenylacetyl-CoA <-> 2-oxepin-2(3H)-ylideneacetyl-CoA  (cytosol)
   Genes: WP_082008118.1

26. Oxepin-CoA hydrolase/ 3-oxo-5,6-dehydrosuberyl-CoA semialdehyde dehydrogenase (NADP+) (OXCOAHDH)
   2-oxepin-2(3H)-ylideneacetyl-CoA + 2 H2O + NADP+ -> 3-oxo-5,6-dehydrosuberyl-CoA + 2 H+ + NADPH  (cytosol)
   Genes: WP_052226478.1

27. 3-oxo-5,6-dehydrosuberyl-CoA thiolase (OXDHCOAT), EC 2.3.1.223
   3-oxo-5,6-dehydrosuberyl-CoA + CoA -> 2,3-dehydroadipyl-CoA + Acetyl-CoA  (cytosol)
   Genes: WP_039403782.1 and WP_082008118.1

28. 2,3-dehydroadipyl-CoA hydratase (DHACOAH), EC 4.2.1.17
   2,3-dehydroadipyl-CoA + H2O <-> (3S)-3-Hydroxyadipyl-CoA  (cytosol)
   Genes: WP_039397395.1 or WP_039397422.1 or WP_039399689.1

29. 3-hydroxyadipyl-CoA dehydrogenase (NAD+) (HADPCOADH3), EC 1.1.1.35
   (3S)-3-Hydroxyadipyl-CoA + NAD+ <-> H+ + NADH + 3-Oxoadipyl-CoA  (cytosol)

30. Acetyl-CoA:hexanoate-CoA transferase (HXCT), EC 2.8.3.8
   Acetyl-CoA + Hexanoate (n-C6:0) -> Acetate + Hexanoyl-CoA (n-C6:0CoA)  (cytosol)

31. Aldehyde dehydrogenase (propanal, NADP) (ALDD3y)
   H2O + NADP+ + Propanal -> 2 H+ + NADPH + Propionate (n-C3:0)  (cytosol)
   Genes: WP_039403566.1

32. Acetate-CoA ligase (ADP-forming) (ACCOAL), EC 6.2.1.13
   ATP + CoA + Propionate (n-C3:0) -> ADP + Phosphate + Propanoyl-CoA  (cytosol)
   Genes: WP_039401076.1

33. 2-methylcitrate synthase (MCITS), EC 2.3.3.5
   H2O + Oxaloacetate + Propanoyl-CoA -> 2-Methylcitrate + CoA + H+  (cytosol)

34. 2-methylcitrate dehydratase (MCITD), EC 4.2.1.79
   2-Methylcitrate -> Cis-2-Methylaconitate + H2O  (cytosol)
   Genes: WP_039395964.1

35. 2-methylisocitrate dehydratase (MICITDr), EC 4.2.1.99
   Cis-2-Methylaconitate + H2O <-> Methylisocitrate  (cytosol)

36. Pyruvate synthase (POR3b)
   2-Oxobutanoate + CoA + Ferredoxin (oxidized form 4:2) <-> CO2 + H+ + Propanoyl-CoA + Ferredoxin (reduced form 4:2)  (cytosol)

37. Butyraldehyde:ferredoxin oxidoreductase (BUTAFDOR)
   Butanal + H2O + Ferredoxin (oxidized form 4:2) <-> Butyrate (n-C4:0) + 3 H+ + Ferredoxin (reduced form 4:2)  (cytosol)

38. 3-methyl-2-oxobutanoate dehydrogenase (ferredoxin) (VOR2b)
   3-Methyl-2-oxobutanoate + CoA + Ferredoxin (oxidized form 4:2) <-> CO2 + H+ + Isobutyryl-CoA + Ferredoxin (reduced form 4:2)  (cytosol)

39. 3-methyl-2-oxopentanoate dehydrogenase (ferredoxin) (VOR3b)
   (S)-3-Methyl-2-oxopentanoate + CoA + Ferredoxin (oxidized form 4:2) <-> CO2 + H+ + 2-Methylbutanoyl-CoA + Ferredoxin (reduced form 4:2)  (cytosol)

40. Aldehyde dehydrogenase (butanal, NAD) (ALDD4)
   Butanal + H2O + NAD+ -> Butyrate (n-C4:0) + 2 H+ + NADH  (cytosol)
   Genes: WP_039394762.1

41. Allantoate amidohydrolase (ALLTAMH), EC 3.5.3.9
   Allantoate + 2 H+ + 2 H2O -> CO2 + 2 Ammonium + (-)-Ureidoglycolate  (cytosol)
   Genes: WP_039397209.1 or WP_039402960.1

42. N-acetyl-D-mannosamine kinase (AMANK), EC 2.7.1.60
   N-Acetyl-D-mannosamine + ATP -> N-Acetyl-D-mannosamine 6-phosphate + ADP + H+  (cytosol)
   Genes: WP_039402857.1

43. N-acetylmannosamine 6-phosphate epimerase (AMANAPEr), EC 5.1.3.9
   N-Acetyl-D-mannosamine 6-phosphate <-> N-Acetyl-D-glucosamine 6-phosphate  (cytosol)

44. N-acetylglucosamine-6-phosphate deacetylase (AGDC), EC 3.5.1.25
   N-Acetyl-D-glucosamine 6-phosphate + H2O -> Acetate + D-Glucosamine 6-phosphate  (cytosol)
   Genes: WP_039397289.1

45. Glucosamine-6-phosphate deaminase (G6PDA), EC 3.5.99.6
   D-Glucosamine 6-phosphate + H2O -> D-Fructose 6-phosphate + Ammonium  (cytosol)
   Genes: WP_039397287.1

46. D-fructose 6-phosphate phosphatase (F6PP)
   D-Fructose 6-phosphate + H2O -> D-Fructose + Phosphate  (cytosol)
   Genes: WP_082007986.1

47. Hexokinase (D-fructose:ATP) (HEX7), EC 2.7.1.4
   ATP + D-Fructose -> ADP + D-Fructose 6-phosphate + H+  (cytosol)
   Genes: WP_039400989.1 or WP_039402745.1 or WP_039403321.1 or WP_052226511.1

48. Mannitol-1-phosphate 5-dehydrogenase (M1PD), EC 1.1.1.17
   D-Mannitol 1-phosphate + NAD+ <-> D-Fructose 6-phosphate + H+ + NADH  (cytosol)
   Genes: WP_039395319.1 or WP_052226862.1

49. Mannose-6-phosphate isomerase (MAN6PI), EC 5.3.1.8
   D-Mannose 6-phosphate <-> D-Fructose 6-phosphate  (cytosol)
   Genes: WP_039394641.1 or WP_039398691.1 or WP_052226864.1

50. Xylose isomerase (XYLI2), EC 5.3.1.5
   D-Glucose <-> D-Fructose  (cytosol)
   Genes: WP_039395213.1

51. L-arabinose isomerase (ARAI), EC 5.3.1.4
   L-Arabinose <-> L-Ribulose  (cytosol)
   Genes: WP_039394312.1 or WP_039397634.1

52. L-ribulokinase (L-ribulose) (RBK_L1), EC 2.7.1.16
   ATP + L-Ribulose -> ADP + H+ + L-Ribulose 5-phosphate  (cytosol)
   Genes: WP_039397636.1 or WP_039403137.1

53. L-ribulose-phosphate 4-epimerase (RBP4E), EC 5.1.3.4
   L-Ribulose 5-phosphate <-> D-Xylulose 5-phosphate  (cytosol)
   Genes: WP_039394307.1

54. Arginine deiminase (ARGDr), EC 3.5.3.6
   L-Arginine + H2O -> L-Citrulline + Ammonium  (cytosol)
   Genes: WP_052226980.1

55. 6-phospho-beta-glucosidase (BGLA1)
   H2O + 6pgg c -> D-Glucose 6-phosphate + D-Glucose  (cytosol)
   Genes: WP_039402750.1

56. 3,5-cyclic-nucleotide phosphodiesterase (CDGUNPD)
   H2O + Cyclic diguanosine monophosphate -> H+ + 5-Phosphoguanylyl(3->5)guanosine  (cytosol)
   Genes: WP_039395391.1 or WP_039395461.1 or WP_039397317.1 or WP_039400864.1 or WP_082008291.1

57. Cytidine hydrolase (CYTDH), EC 3.2.2.8
   Cytidine + H2O -> Cytosine + D-Ribose  (cytosol)
   Genes: WP_039401517.1 or WP_052226856.1

58. Beta-fructofuranosidase (FFSD), EC 3.2.1.26
   H2O + Sucrose 6-phosphate -> D-Fructose + D-Glucose 6-phosphate  (cytosol)
   Genes: WP_039400986.1

59. Formyl-CoA Transferase (FORCT), EC 2.8.3.16
   Formyl-CoA + Oxalate <-> Formate + Oxalyl-CoA  (cytosol)
   Genes: WP_039398845.1

60. Fructose-1-phosphate kinase (FRUK), EC 2.7.1.56
   ATP + D-Fructose 1-phosphate -> ADP + D-Fructose 1,6-bisphosphate + H+  (cytosol)
   Genes: WP_039396473.1

61. A-galactosidase (melibiose) (GALS3), EC 3.2.1.22
   H2O + Melibiose -> D-Galactose + D-Glucose  (cytosol)
   Genes: WP_039403123.1

62. Galactokinase (GALKr), EC 2.7.1.6
   ATP + D-Galactose <-> ADP + Alpha-D-Galactose 1-phosphate + H+  (cytosol)
   Genes: WP_039398893.1

63. Galactitol-1-phosphate dehydrogenase (GLTPD), EC 1.1.1.251, 1.1.1.
   Galactitol 1-phosphate + NAD+ <-> H+ + NADH + D-Tagatose 6-phosphate  (cytosol)
   Genes: WP_039401396.1

64. Phosphofructokinase (PFK_2), EC 2.7.1.56
   ATP + D-Tagatose 6-phosphate -> ADP + H+ + D-Tagatose 1,6-biphosphate  (cytosol)
   Genes: WP_039396473.1

65. Gluconokinase (GNK), EC 2.7.1.12
   ATP + D-Gluconate -> 6-Phospho-D-gluconate + ADP + H+  (cytosol)
   Genes: WP_039397057.1 or WP_082008293.1

66. Glucuronate isomerase (D-glucuronate) (GUI1), EC 5.3.1.12
   D-Glucuronate <-> D-Fructuronate  (cytosol)

67. Mannonate oxidoreductase (MANAO), EC 1.1.1.57
   D-Mannonate + NAD+ <-> D-Fructuronate + H+ + NADH  (cytosol)
   Genes: WP_052226851.1

68. Hydroxypyruvate isomerase (HPYRI), EC 5.3.1.22
   Hydroxypyruvate <-> 2-Hydroxy-3-oxopropanoate  (cytosol)
   Genes: WP_039399130.1 or WP_039399469.1

69. Tartronate semialdehyde reductase (TRSARr), EC 1.1.1.60
   2-Hydroxy-3-oxopropanoate + H+ + NADH <-> (R)-Glycerate + NAD+  (cytosol)
   Genes: WP_039399051.1

70. Ketoinositol reductase (INOSR)
   Myo-Inositol + NADP+ <-> H+ + NADPH + 2-Inosose  (cytosol)
   Genes: WP_039394732.1 or WP_039398949.1

71. B-galactosidase (LACZ), EC 3.2.1.23
   H2O + Lactose -> D-Galactose + D-Glucose  (cytosol)
   Genes: WP_039397649.1 or WP_039399467.1 or WP_052226911.1

72. B-galactosidase (LACZpp), EC 3.2.1.23
   H2O + Lactose -> D-Galactose + D-Glucose  (periplasm)
   Genes: WP_039399467.1

73. Maltodextrin glucosidase (maltotriose) (MLTG1), EC 3.2.1.20
   H2O + Maltotriose -> D-Glucose + Maltose  (cytosol)

74. Maltodextrin phosphorylase (maltopentaose) (MLTP1), EC 2.4.1.1
   Maltopentaose + Phosphate <-> D-Glucose 1-phosphate + Maltotetraose  (cytosol)

75. Maltooligosyltrehalose synthase (maltotetraose) (MOTS1)
   Maltotetraose -> Maltosyltrehalose  (cytosol)

76. Maltooligosyltrehalose trehalohydrolase (maltosyltrehalose) (MOTH1)
   H2O + Maltosyltrehalose -> Maltose + Trehalose  (cytosol)

77. D-mannonate hydrolyase (MNNH), EC 4.2.1.8
   D-Mannonate -> 2-Dehydro-3-deoxy-D-gluconate + H2O  (cytosol)

78. 2-dehydro-3-deoxygluconokinase (DDGLK), EC 2.7.1.45
   2-Dehydro-3-deoxy-D-gluconate + ATP -> 2-Dehydro-3-deoxy-D-gluconate 6-phosphate + ADP + H+  (cytosol)

79. 2-oxopent-4-enoate hydratase (OP4ENH), EC 4.2.1.80
   H2O + 2-Oxopent-4-enoate -> 4-Hydroxy-2-oxopentanoate  (cytosol)
   Genes: WP_039394756.1

80. 4-hydroxy-2-oxopentanoate aldolase (HOPNTAL), EC 4.1.3.39
   4-Hydroxy-2-oxopentanoate -> Acetaldehyde + Pyruvate  (cytosol)

81. Aldehyde dehydrogenase (acetaldehyde, NAD) (ALDD2x), EC 1.2.1.5
   Acetaldehyde + H2O + NAD+ -> Acetate + 2 H+ + NADH  (cytosol)
   Genes: WP_039394276.1 or WP_039394762.1 or WP_039397583.1 or WP_039397593.1 or WP_039398853.1 or WP_039401902.1 or WP_039403566.1 or WP_052226751.1

82. Aldehyde dehydrogenase (acetaldehyde, NADP) (ALDD2y), EC 1.2.1.5
   Acetaldehyde + H2O + NADP+ -> Acetate + 2 H+ + NADPH  (cytosol)
   Genes: WP_039403566.1

83. Phosphoglycolate phosphatase (PGLYCP), EC 3.1.3.18
   2-Phosphoglycolate + H2O -> Glycolate + Phosphate  (cytosol)
   Genes: WP_052226925.1

84. Glycolate oxidase (GLYCTO2)
   Glycolate + Ubiquinone-8 -> Glyoxylate + Ubiquinol-8  (cytosol)
   Genes: WP_039402634.1

85. Glycolate oxidase (GLYCTO3)
   Glycolate + Menaquinone 8 -> Glyoxylate + Menaquinol 8  (cytosol)
   Genes: WP_039402634.1

86. Glycolate oxidase (GLYCTO4)
   2-Demethylmenaquinone 8 + Glycolate -> 2-Demethylmenaquinol 8 + Glyoxylate  (cytosol)
   Genes: WP_039402634.1

87. Phosphomannomutase (PMANM), EC 5.4.2.8
   D-Mannose 1-phosphate <-> D-Mannose 6-phosphate  (cytosol)
   Genes: WP_039395302.1 or WP_039395949.1 or WP_039402849.1

88. Mannose 6-phosphate phosphatase (MN6PP)
   H2O + D-Mannose 6-phosphate -> D-Mannose + Phosphate  (cytosol)
   Genes: WP_039396067.1 or WP_082007986.1

89. Hexokinase (D-mannose:ATP) (HEX4), EC 2.7.1.7
   ATP + D-Mannose -> ADP + H+ + D-Mannose 6-phosphate  (cytosol)
   Genes: WP_052226511.1

90. Phosphopentomutase 2 (deoxyribose) (PPM2), EC 5.4.2.7
   2-Deoxy-D-ribose 1-phosphate <-> 2-Deoxy-D-ribose 5-phosphate  (cytosol)

91. Deoxyribose-phosphate aldolase (DRPA), EC 4.1.2.4
   2-Deoxy-D-ribose 5-phosphate -> Acetaldehyde + Glyceraldehyde 3-phosphate  (cytosol)
   Genes: WP_039401905.1

92. L-rhamnose isomerase (RMI), EC 5.3.1.14
   L-Rhamnose <-> L-Rhamnulose  (cytosol)
   Genes: WP_039399909.1

93. Rhamnulokinase (RMK), EC 2.7.1.5
   ATP + L-Rhamnulose -> ADP + H+ + L-Rhamnulose 1-phosphate  (cytosol)
   Genes: WP_039399904.1

94. Sucrose hydrolyzing enzyme (SUCR), EC 3.2.1.48
   H2O + Sucrose -> D-Fructose + D-Glucose  (cytosol)
   Genes: WP_052226815.1

95. Taurine dioxygenase (TAUDO), EC 1.14.11.17
   2-Oxoglutarate + O2 + Taurine -> Aminoacetaldehyde + CO2 + H+ + Sulfite + Succinate  (cytosol)

96. UDPglucose 4-epimerase (UDPG4E), EC 5.1.3.2
   UDPglucose <-> UDPgalactose  (cytosol)
   Genes: WP_039394140.1 or WP_039394436.1 or WP_039396511.1 or WP_039397558.1 or WP_039398895.1

97. Uridine hydrolase (URIH), EC 3.2.2.3
   H2O + Uridine -> D-Ribose + Uracil  (cytosol)
   Genes: WP_039401517.1 or WP_052226856.1

98. Xylose isomerase (XYLI1), EC 5.3.1.5
   D-Xylose <-> D-Xylulose  (cytosol)
   Genes: WP_039395213.1

99. Xylulokinase (XYLK), EC 2.7.1.17
   ATP + D-Xylulose -> ADP + H+ + D-Xylulose 5-phosphate  (cytosol)
   Genes: WP_039395217.1 or WP_039398689.1 or WP_039403137.1 or WP_082008293.1

Genes: WP_039396666.1, WP_039394756.1, WP_039402750.1, WP_039401076.1, WP_052226856.1, WP_039397289.1, WP_039394734.1, WP_039396096.1, WP_052227013.1, WP_039394276.1, WP_039394762.1, WP_039397583.1, WP_039397593.1, WP_039398853.1, WP_039401902.1, WP_039403566.1, WP_052226751.1, WP_039397209.1, WP_039402960.1, WP_039402857.1, WP_039394312.1, WP_039397634.1, WP_052226980.1, WP_039395391.1, WP_039395461.1, WP_039397317.1, WP_039400864.1, WP_082008291.1, WP_039401517.1, WP_039397395.1, WP_039397422.1, WP_039399689.1, WP_039394753.1, WP_039401905.1, WP_082007986.1, WP_039400986.1, WP_039398845.1, WP_039396473.1, WP_039399527.1, WP_039401569.1, WP_039397287.1, WP_039398893.1, WP_039403123.1, WP_039401396.1, WP_039402634.1, WP_039397385.1, WP_039401612.1, WP_039397057.1, WP_082008293.1, WP_052226511.1, WP_039400989.1, WP_039402745.1, WP_039403321.1, WP_039399130.1, WP_039399469.1, WP_039394732.1, WP_039398949.1, WP_039397649.1, WP_039399467.1, WP_052226911.1, WP_039395319.1, WP_052226862.1, WP_039394641.1, WP_039398691.1, WP_052226864.1, WP_052226851.1, WP_039395964.1, WP_039394955.1, WP_039395965.1, WP_039396067.1, WP_039398729.1, WP_082008232.1, WP_052226478.1, WP_039403782.1, WP_082008118.1, WP_039397397.1, WP_039397399.1, WP_039397401.1, WP_039397403.1, WP_039398230.1, WP_039397406.1, WP_052226925.1, WP_039398992.1, WP_039395302.1, WP_039395949.1, WP_039402849.1, WP_039401073.1, WP_039401348.1, WP_039397636.1, WP_039403137.1, WP_039394307.1, WP_039399909.1, WP_039399904.1, WP_052226815.1, WP_039399407.1, WP_039396041.1, WP_039399406.1, WP_039399051.1, WP_039394140.1, WP_039394436.1, WP_039396511.1, WP_039397558.1, WP_039398895.1, WP_039395213.1, WP_039395217.1, WP_039398689.1